Glutamine biosynthesis in Oceanispirochaeta crateris K2

Genome GCF_008329965.1 (Spirochaetota); 5 of 6 orthologous groups present.

- GdhA, Glutamate dehydrogenase (COG0334; EC 1.4.1.2;EC 1.4.1.4): EXM22_RS08565 (WP_281289988.1, 444 aa), EXM22_RS16595 (WP_149487594.1, 953 aa)
  L-glutamate + NAD(+) + H2O = 2-oxoglutarate + NH4(+) + NADH + H(+); L-glutamate + NADP(+) + H2O = 2-oxoglutarate + NH4(+) + NADPH + H(+)
- GltB1, Glutamate synthase domain 1 (COG0067; EC 1.4.1.13): EXM22_RS07315 (WP_149485886.1, 1508 aa)
  2 L-glutamate + NADP(+) = L-glutamine + 2-oxoglutarate + NADPH + H(+)
- GltB2, Glutamate synthase domain 2 (COG0069; EC 1.4.1.13): EXM22_RS07315 (WP_149485886.1, 1508 aa)
  2 L-glutamate + NADP(+) = L-glutamine + 2-oxoglutarate + NADPH + H(+)
- GltB3, Glutamate synthase domain 3 (COG0070; EC 1.4.1.13): EXM22_RS07315 (WP_149485886.1, 1508 aa)
  2 L-glutamate + NADP(+) = L-glutamine + 2-oxoglutarate + NADPH + H(+)
- GltD, NADPH-dependent glutamate synthase small chain (COG0493; EC 1.4.1.13): EXM22_RS00735 (WP_149484667.1, 1044 aa), EXM22_RS07310 (WP_149485885.1, 474 aa), EXM22_RS08295 (WP_149486063.1, 1034 aa), EXM22_RS12470 (WP_149486841.1, 502 aa), EXM22_RS14390 (WP_149487184.1, 494 aa)
  2 L-glutamate + NADP(+) = L-glutamine + 2-oxoglutarate + NADPH + H(+)
Not found in this genome: GlnA (COG0174)
